Gut microbiome atlas model msp_1493, a genome-scale metabolic model of unclassified Bacteroides (metagenomic species pangenome msp_1493): subsystems with one or two reactions
The model file names no subsystems; reactions are grouped by the subsystem or pathway that their identifiers have in BiGG, VMH, KEGG or MetaCyc, so a group may be only a fragment of its pathway.

(aminomethyl)phosphonate degradation
1. Pyrophosphate phosphohydrolase (rxn00001), EC 3.6.1.1
   H2O + PPi => 2 Phosphate + 2 H+  (cytosol)

Tropane, piperidine and pyridine alkaloid biosynthesis
1. Putrescine:putrescine 4-aminobutyltransferase (ammonia-forming) (rxn00015), EC 2.5.1.44
   2 Putrescine <=> NH3 + Homospermidine  (cytosol)

pyruvate fermentation to acetate and lactate I
1. pyruvate:NAD+ 2-oxidoreductase (CoA-acetylating) (rxn00154), EC 1.2.4.1, 1.8.1.4, 2.3.1.12, 1.2.1.51
   NAD + CoA + Pyruvate => NADH + CO2 + Acetyl-CoA  (cytosol)

superoxide radicals degradation
1. Superoxide:superoxide oxidoreductase (rxn00206), EC 1.15.1.1
   2 O2- => O2 + H2O2  (cytosol)

glucose and glucose-1-phosphate degradation
1. D-Glucose-1-phosphate phosphohydrolase (rxn00221), EC 3.1.3.10
   H2O + Glucose-1-phosphate => Phosphate + D-Glucose + H+  (cytosol)

D-Alanine metabolism
1. L-Alanine racemase (rxn00283), EC 5.1.1.1
   L-Alanine <=> D-Alanine  (cytosol)
2. D-AlanineD-Alanine ligase (ADP-forming) (rxn00851), EC 6.3.2.4
   ATP + 2 D-Alanine => ADP + Phosphate + H+ + Ala-Ala  (cytosol)

superpathway of chorismate metabolism
1. GTP 7,8-8,9-dihydrolase (rxn00299), EC 3.5.4.16
   H2O + GTP => Formate + H+ + 7,8-Dihydroneopterin 3'-triphosphate  (cytosol)

S-methyl-5-thio-alpha-D-ribose 1-phosphate degradation II
1. O-Acetyl-L-homoserine acetate-lyase (adding methanethiol) (rxn00453), EC 2.5.1.49, 4.2.99.10
   MTTL + O-Acetyl-L-homoserine => Acetate + L-Methionine + H+  (cytosol)

beta-alanine biosynthesis II
1. Propanoate:CoA ligase (AMP-forming) (rxn00674), EC 6.2.1.17, 6.2.1.1
   ATP + CoA + H+ + Propionate => PPi + AMP + Propionyl-CoA  (cytosol)

choline-O-sulfate degradation
1. Choline sulfate sulfohydrolase (rxn00756), EC 3.1.6.6
   H2O + Choline sulfate => Sulfate + H+ + Choline  (cytosol)

Carbon fixation in photosynthetic organisms
1. D-Fructose 6-phosphate:D-glyceraldehyde-3-phosphate glycolaldehyde (rxn00785), EC 2.2.1.1
   D-fructose-6-phosphate + Glyceraldehyde3-phosphate <=> D-Xylulose5-phosphate + D-Erythrose4-phosphate  (cytosol)
2. Sedoheptulose 1,7-bisphosphate D-glyceraldehyde-3-phosphate-lyase (rxn01334), EC 4.1.2.13
   Sedoheptulose 1,7-bisphosphate <=> Glycerone-phosphate + D-Erythrose4-phosphate  (cytosol)

Tyrosine metabolism
1. 3-Fumarylpyruvate acylhydrolase (rxn00801), EC 3.7.1.5
   H2O + 3-Fumarylpyruvate => Pyruvate + H+ + Fumarate  (cytosol)
2. 3,4-Dihydroxyphenylethyleneglycol:NAD+ oxidoreductase (rxn03333), EC 1.1.1.1
   NADH + H+ + 3,4-Dihydroxymandelaldehyde => NAD + 3,4-Dihydroxyphenylethyleneglycol  (cytosol)

Synthesis and degradation of ketone bodies
1. (S)-3-Hydroxy-3-methylglutaryl-CoA acetoacetate-lyase (rxn00991), EC 4.1.3.4
   HMG-CoA <=> Acetyl-CoA + Acetoacetate  (cytosol)

superpathway of (Kdo)2-lipid A biosynthesis
1. D-Arabinose-5-phosphate ketol-isomerase (rxn01117), EC 5.3.1.13
   D-Arabinose5-phosphate <=> D-Ribulose5-phosphate  (cytosol)

L-idonate degradation
1. D-Gluconate:NAD+ 5-oxidoreductase (rxn01276), EC 1.1.1.69
   NADH + H+ + 5-Dehydrogluconate => NAD + GLCN  (cytosol)
2. D-Gluconate:NADP+ 5-oxidoreductase (rxn01278), EC 1.1.1.69
   NADPH + H+ + 5-Dehydrogluconate => NADP + GLCN  (cytosol)

sedoheptulose bisphosphate bypass
1. ATP:Sedoheptulose 7-phosphate 1-phosphotransferase (rxn01343), EC 2.7.1.11
   ATP + Sedoheptulose7-phosphate => ADP + Sedoheptulose 1,7-bisphosphate  (cytosol)

homospermidine biosynthesis
1. Spermidine:putrescine 4-aminobutyltransferase (rxn01405), EC 2.5.1.45, 2.5.1.44
   Putrescine + Spermidine <=> 1,3-Propanediamine + Homospermidine  (cytosol)

L-lysine biosynthesis I
1. L-Aspartate-4-semialdehyde hydro-lyase (adding pyruvate and (rxn01644), EC 4.2.1.52
   Pyruvate + L-Aspartate4-semialdehyde => 2 H2O + H+ + Dihydrodipicolinate  (cytosol)

Cyanoamino acid metabolism
1. amygdalin beta-glucosidase (rxn02139), EC 3.2.1.117
   H2O + (R)-Amygdalin => D-Glucose + (R)-Prunasin  (cytosol)
2. (R)-Prunasin beta-D-glucohydrolase (rxn01860), EC 3.2.1.118
   H2O + (R)-Prunasin => D-Glucose + Mandelonitrile  (cytosol)

Benzoate degradation
1. Glutaconyl-1-CoA carboxy-lyase (rxn02169), EC 4.1.1.70
   H+ + Glutaconyl-1-CoA => CO2 + Crotonyl-CoA  (cytosol)
2. 4-Carboxymuconolactone carboxy-lyase (rxn02483), EC 4.1.1.44
   H+ + 4-Carboxymuconolactone <=> CO2 + 3-oxoadipate-enol-lactone  (cytosol)

Lysine degradation
1. 5,10-Methylenetetrahydrofolate:glycine hydroxymethyltransferase (rxn02351), EC 2.1.2.1, 4.1.2.-
   Glycine + 4-Trimethylammoniobutanal <=> 3-Hydroxy-N6,N6,N6-trimethyl-L-lysine  (cytosol)

superpathway of seleno-compound metabolism
1. O3-Acetyl-L-serine acetate-lyase (adding hydrogen sulfide) (rxn02571), EC 2.5.1.47
   O-Acetyl-L-serine + Selenide <=> Acetate + H+ + Selenocysteine  (cytosol)

Phosphonate and phosphinate metabolism
1. (2-Aminoethyl)phosphonate:pyruvate aminotransferase (rxn02900), EC 2.6.1.37
   Pyruvate + Ciliatine <=> L-Alanine + Phosphonoacetaldehyde  (cytosol)
2. acetyl-CoA:demethylphosphinothricin N-acetyltransferase (rxn14043), EC 2.3.1.-, 2.3.1.183
   Acetyl-CoA + Demethylphosphinothricin <=> CoA + N-Adpt  (cytosol)

Ether lipid metabolism
1. 1-Alkyl-2-acetyl-sn-glycero-3-phosphocholine acetohydrolase (rxn03077), EC 3.1.1.47
   H2O + 2-Acetyl-1-alkyl-sn-glycero-3-phosphocholine => Acetate + H+ + 1-Alkyl-sn-glycero-3-phosphocholine  (cytosol)
2. Acetyl-CoA:1-alkyl-sn-glycero-3-phosphate 2-O-acetyltransferase (rxn06664), EC 2.3.1.51
   Acyl-CoA + 1-Alkyl-sn-glycero-3-phosphate => CoA + 2-Acyl-1-alkyl-sn-glycero-3-phosphate  (cytosol)

lactose degradation II
1. 3-Ketolactose galactohydrolase (rxn03273), EC 3.2.1.23
   H2O + 3-Ketolactose => beta-D-Glucose + 3-Keto-beta-D-galactose  (cytosol)

Phenylpropanoid biosynthesis
1. beta-D-Glucosyl-2-coumarinate glucohydrolase (rxn03402), EC 3.2.1.21
   H2O + beta-D-Glucosyl-2-coumarinate => D-Glucose + 2-Coumarinate  (cytosol)
2. S-adenosyl-L-methionine:caffeoyl-CoA 3-O-methyltransferase (rxn04432), EC 2.1.1.104
   S-Adenosyl-L-methionine + 5-Hydroxyferuloyl-CoA <=> S-Adenosyl-homocysteine + H+ + Sinapoyl-CoA  (cytosol)

Aminobenzoate degradation
1. NADPH:p-benzoquinone oxidoreductase (rxn03558), EC 1.6.5.6, 1.6.5.2
   NADPH + H+ + Chinone => NADP + Quinol  (cytosol)

Polycyclic aromatic hydrocarbon degradation
1. cis-4,5-dihydroxycyclohexa-1(6),2-diene-1,2-dicarboxylate:NAD+ (rxn03587), EC 1.3.1.64
   NAD + Phthalate-4,5-cis-dihydrodiol => NADH + H+ + 4,5-Dihydroxyphthalate  (cytosol)

Chlorocyclohexane and chlorobenzene degradation
1. Chloroacetic acid halidohydrolase (rxn03599), EC 3.8.1.2, 3.8.1.3
   H2O + Chloroacetic acid <=> H+ + Cl- + Glycolate  (cytosol)

poly(ribitol phosphate) wall teichoic acid biosynthesis I (B. subtilis)
1. UDP-N-acetyl-D-mannosamine:N-acetyl-beta-D- (rxn03852), EC 2.4.1.187
   UDP-N-acetyl-D-mannosamine + Undecaprenyl diphospho N-acetyl-glucosamine <=> UDP + N-Acetyl-beta-D-mannosaminyl-1,4-N-acetyl-D- glucosaminyldiphosphoundecaprenol  (cytosol)

Butirosin and neomycin biosynthesis
1. FMNH2:NAD+ oxidoreductase (rxn03974), EC 1.5.1.29
   NADH + FMN + H+ => NAD + FMNH2  (cytosol)
2. FMNH2:NADP+ oxidoreductase (rxn03975), EC 1.5.1.29
   NADPH + FMN + H+ => NADP + FMNH2  (cytosol)

Biosynthesis of ansamycins
1. sedoheptulose-7-phosphate:D-glyceraldehyde-3-phosphate (rxn04443), EC 2.2.1.1
   ribose-5-phosphate + Aminofructose 6-phosphate => Sedoheptulose7-phosphate + Iminoerythrose 4-phosphate  (cytosol)

Naphthalene degradation
1. alcohol:NAD+ oxidoreductase (rxn04726), EC 1.1.1.1
   NADH + H+ + 1-Naphthaldehyde => NAD + 1-Naphthalenemethanol  (cytosol)
2. alcohol:NAD+ oxidoreductase (rxn04736), EC 1.1.1.1
   NADH + H+ + 2-Naphthaldehyde => NAD + (2-Naphthyl)methanol  (cytosol)

Metabolism of xenobiotics by cytochrome P450
1. 1,2-Dihydronaphthalene-1,2-diol dehydrogenase (rxn04822), EC 1.3.1.20
   NADP + 1,2-Dihydronaphthalene-1,2-diol => NADPH + H+ + 1,2-Naphthalenediol  (cytosol)

colanic acid building blocks biosynthesis
1. rxn04865, EC 1.1.1.271
   GDP-4-dehydro-D-rhamnose <=> GDP-4-keto-6-L-deoxygalactose  (cytosol)

kojibiose degradation
1. 2-alpha-D-glucosyl-D-glucose:phosphate beta-D-glucosyltransferase (rxn05025), EC 2.4.1.230
   Phosphate + H+ + 2-alpha-D-Glucosyl-D-glucose <=> D-Glucose + beta-D-Glucose 1-phosphate  (cytosol)

long-chain fatty acid activation
1. fatty-acid--CoA ligase (tetradecanoate) (rxn05736), EC 6.2.1.3
   ATP + CoA + H+ + Myristic acid => PPi + AMP + Myristoyl-CoA  (cytosol)

N-Glycan biosynthesis
1. GDPmannose:dolichyl-phosphate O-beta-D-mannosyltransferase (rxn05918), EC 2.4.1.83
   GDP-mannose + Dolichyl phosphate <=> GDP + Dolichyl phosphate D-mannose  (cytosol)

S-adenosyl-L-methionine cycle I
1. S-(5-deoxy-D-ribos-5-yl)-L-homocysteine homocysteine-lyase (rxn05958), EC 4.4.1.21
   S-Ribosylhomocysteine => Homocysteine + 4-5-dihydroxy-2-3-pentanedione  (cytosol)

Glycosphingolipid biosynthesis - ganglio series
1. N-Acetyl-D-galactosaminyl-(N-acetylneuraminyl)-D-galactosyl-D- (rxn06737), EC 3.2.1.52
   H2O + GM2 => N-Acetyl-D-chondrosamine + GM3  (cytosol)

Penicillin and cephalosporin biosynthesis
1. Penicillin hydrolase (rxn07099), EC 3.5.2.6
   H2O + Penam => H+ + Penicilloic acid  (cytosol)

UREA CYCLE
1. rxn07456, EC 6.3.5.5
   2 ATP + NH3 + H2CO3 => 2 ADP + Phosphate + H+ + Carbamoylphosphate  (cytosol)

Ascorbate and aldarate metabolism
1. rxn07489, EC 3.1.3.-
   H2O + L-Galactose 1-phosphate => Phosphate + H+ + L-Galactose  (cytosol)

Biosynthesis of unsaturated fatty acids
1. rxn07573, EC 1.1.1.-
   NADPH + H+ + 3-Oxostearoyl-CoA => NADP + 3-Hydroxystearoyl-CoA  (cytosol)

superpathway of cytosolic glycolysis (plants), pyruvate dehydrogenase and TCA cycle
1. 2-Oxogluterate dehydrogenase (rxn08094), EC 1.2.4.2, 1.8.1.4, 2.3.1.61
   NAD + CoA + 2-Oxoglutarate => NADH + CO2 + Succinyl-CoA  (cytosol)

superpathway of fatty acid biosynthesis II (plant)
1. enoyl-[acyl-carrier-protein] reductase (NADH) (n-C16:0) (rxn08392), EC 1.3.1.9
   NADH + H+ + (2E)-Hexadecenoyl-[acp] => NAD + Palmitoyl-ACP  (cytosol)
2. fatty-acyl-ACP hydrolase (rxn08436), EC 3.1.2.14
   H2O + Palmitoyl-ACP => H+ + Palmitate + ACP  (cytosol)

superpathway of branched chain amino acid biosynthesis
1. ketol-acid reductoisomerase (2-Acetolactate) (rxn08764), EC 1.1.1.86
   NADPH + H+ + 2-Aceto-2-hydroxybutanoate => NADP + 2,3-Dihydroxy-3-methylvalerate  (cytosol)

spermine and spermidine degradation I
1. Spermidine acetyltransferase (rxn09264), EC 2.3.1.57
   Acetyl-CoA + Spermidine => CoA + H+ + N1-Acetylspermidine  (cytosol)

superpathway of phospholipid biosynthesis I (bacteria)
1. stearoyl-glycerol-3-phosphate O-acyltransferase (rxn10204), EC 2.3.1.15
   Glycerol-3-phosphate + strcoa => CoA + 1-octadecanoyl-sn-glycerol 3-phosphate  (cytosol)

1,5-anhydrofructose degradation
1. 1,5-anhydro-D-mannitol:NADP+ oxidoreductase (rxn11728), EC 1.1.1.292
   NADPH + H+ + 1,5-Anhydro-D-fructose => NADP + 1,5-Anhydro-D-mannitol  (cytosol)

Drug metabolism - cytochrome P450
1. Monoethylglycinexylidide amidohydrolase (rxn12033), EC 3.1.1.1
   H2O + Monoethylglycinexylidide <=> H+ + 2,6-DMA + N-Ethylglycine  (cytosol)

sulfide oxidation III (persulfide dioxygenase)
1. S-sulfanylglutathione:oxygen oxidoreductase (rxn14050), EC 1.13.11.18
   H2O + O2 + S-Sulfanylglutathione => GSH + Sulfite  (cytosol)

Chloroalkane and chloroalkene degradation
1. trans-3-Chloro-2-propene-1-ol:NAD+ oxidoreductase (rxn14054), EC 1.1.1.1
   NAD + trans-3-Chloro-2-propene-1-ol <=> NADH + H+ + 3-Chloroallyl aldehyde  (cytosol)
2. cis-3-Chloro-2-propene-1-ol:NAD+ oxidoreductase (rxn14089), EC 1.1.1.1
   NAD + cis-3-Chloro-2-propene-1-ol <=> NADH + H+ + cis-3-Chloroallyl aldehyde  (cytosol)

ketogluconate metabolism
1. 2-dehydro-L-idonate:NADP+ 5-oxidoreductase (rxn14063), EC 1.1.1.274
   NADP + L-Sorbosonate <=> NADPH + H+ + 2,5-diketo-D-gluconate  (cytosol)

ATP biosynthesis
1. ATP synthase (four protons for one ATP) (periplasm) (rxn08173), EC 3.6.3.14, 7.1.2.2
   ADP [cytosol] + Phosphate [cytosol] + 4 H+ [extracellularC] => H2O [cytosol] + ATP [cytosol] + 3 H+ [cytosol]

L-leucine degradation I
1. 4-Methyl-2-oxopentanoate:NAD+ oxidoreductase (rxn01207_1), EC 1.2.1.25
   ADP + Phosphate + Isovaleryl-CoA => ATP + CoA + Isovaleric acid  (cytosol)